Organism: Actinidia chinensis
Source: MapMan bin assignment (PLAZA 5.0)

Genes assigned to this bin (3):
- Actinidia04171
- Actinidia28086
- Actinidia22219

MapMan bin: Lipid metabolism > fatty acid biosynthesis > acetyl-CoA generation > plastidial pyruvate dehydrogenase complex > E1 pyruvate dehydrogenase subcomplex > subunit alpha
Identifier: 5.1.2.2.1.1
Parent bin: Lipid metabolism > fatty acid biosynthesis > acetyl-CoA generation > plastidial pyruvate dehydrogenase complex > E1 pyruvate dehydrogenase subcomplex
